Carbohydrate-active enzymes of one genome, by CAZy family (locus or protein name [GenBank protein]).
Glycoside Hydrolases (GH) in 95 proteins; GlycosylTransferases (GT) in 51 proteins; Polysaccharide Lyases (PL) in 8 proteins; Carbohydrate Esterases (CE) in 8 proteins; Carbohydrate-Binding Modules (CBM) in 16 proteins

GH1
  ABFU57_18515 [XKY53411.1]
GH2
  ABFU57_20700 (GalB) [XKY53788.1]
  ABFU57_04935 [XKY54792.1]
  ABFU57_14400 (GalA) [XKY52679.1]
  ABFU57_06035 [XKY54995.1]
GH3
  ABFU57_14265 (NagZ) [XKY52653.1]
  ABFU57_11970 [XKY52243.1]
  ABFU57_19095 [XKY53514.1]
  ABFU57_06030 [XKY54994.1]
  ABFU57_20635 [XKY53778.1]
  ABFU57_15295 [XKY52837.1]
  ABFU57_13625 [XKY55914.1]
GH5
  ABFU57_00145 [XKY53926.1]
  ABFU57_00140 [XKY53925.1]
  ABFU57_11955 [XKY52240.1]
  ABFU57_00150 [XKY53927.1]
GH5+CBM2
  ABFU57_03285 [XKY54490.1]
GH5+CBM63
  ABFU57_03220 [XKY54480.1]
GH6
  ABFU57_04945 [XKY54794.1]
GH8
  ABFU57_17420 (BcsZ) [XKY53209.1]
GH9
  ABFU57_08605 [XKY55448.1]
GH10
  ABFU57_20710 [XKY56000.1]
  ABFU57_20695 [XKY55999.1]
GH12
  ABFU57_03945 [XKY54610.1]
  ABFU57_03940 [XKY54609.1]
GH13
  ABFU57_02165 (TreY) [XKY54298.1]
  ABFU57_08220 [XKY55382.1]
  ABFU57_04035 [XKY55811.1]
  ABFU57_17080 [XKY55950.1]
  ABFU57_00705 (TreS) [XKY54032.1]
  ABFU57_00700 [XKY54031.1]
  ABFU57_08190 [XKY55378.1]
GH15
  ABFU57_20035 [XKY53674.1]
  ABFU57_15350 [XKY52848.1]
  ABFU57_05355 [XKY54871.1]
GH16
  ABFU57_14750 [XKY52740.1]
GH18
  ABFU57_06045 [XKY54997.1]
GH19
  ABFU57_08145 [XKY55372.1]
GH20
  ABFU57_06040 [XKY54996.1]
GH23
  ABFU57_08980 [XKY55519.1]
  ABFU57_11590 [XKY52171.1]
  ABFU57_15810 [XKY52927.1]
  ABFU57_03810 [XKY54586.1]
GH23+CBM50
  ABFU57_07680 [XKY55291.1]
GH28
  ABFU57_09285 [XKY55574.1]
  ABFU57_03555 [XKY54538.1]
GH29
  ABFU57_06050 [XKY54998.1]
  ABFU57_14405 [XKY52680.1]
GH30
  ABFU57_16505 [XKY53041.1]
  ABFU57_15360 [XKY52850.1]
GH31
  ABFU57_12065 [XKY52258.1]
GH33
  ABFU57_06005 [XKY54990.1]
GH35
  ABFU57_12070 (GalD) [XKY55900.1]
  ABFU57_08530 [XKY55434.1]
  ABFU57_06015 (GalC) [XKY54992.1]
GH37
  ABFU57_03245 (TreA) [XKY54484.1]
GH39
  ABFU57_19935 [XKY53657.1]
GH43
  ABFU57_20730 [XKY53792.1]
GH43+CBM91
  ABFU57_20630 [XKY55997.1]
  ABFU57_20410 [XKY53738.1]
  ABFU57_14810 [XKY52751.1]
  ABFU57_00780 [XKY54045.1]
GH51
  ABFU57_14735 [XKY52737.1]
GH53
  ABFU57_02970 [XKY54437.1]
  ABFU57_14395 [XKY52678.1]
GH67
  ABFU57_20615 [XKY53776.1]
GH73
  ABFU57_10830 [XKY52035.1]
GH74
  ABFU57_12080 [XKY52260.1]
GH77
  ABFU57_02160 [XKY54297.1]
GH84
  ABFU57_10380 [XKY55762.1]
GH92
  ABFU57_04130 [XKY55812.1]
  ABFU57_21280 [XKY53882.1]
  ABFU57_15335 [XKY52845.1]
  ABFU57_06020 [XKY54993.1]
GH94
  ABFU57_20480 [XKY55995.1]
GH97
  ABFU57_04930 [XKY54791.1]
GH103
  ABFU57_03560 (MltB) [XKY54539.1]
  ABFU57_20940 [XKY53822.1]
GH113
  ABFU57_17455 [XKY53215.1]
GH125
  ABFU57_06025 [XKY55827.1]
GH144
  ABFU57_09610 [XKY55632.1]
GH146
  ABFU57_08565 [XKY55441.1]
GH158
  ABFU57_17120 [XKY53153.1]
GH186
  ABFU57_20870 [XKY53815.1]
GHnc
  ABFU57_17980 [XKY53311.1]
  ABFU57_02365 [XKY54333.1]
  ABFU57_08075 [XKY55853.1]
  ABFU57_14450 [XKY55924.1]
GT1
  ABFU57_19365 [XKY53561.1]
  ABFU57_08370 [XKY55407.1]
GT2
  ABFU57_18365 [XKY53382.1]
  ABFU57_12470 [XKY52333.1]
  ABFU57_17465 [XKY53216.1]
  ABFU57_17430 (BcsA) [XKY53211.1]
  ABFU57_19300 [XKY53549.1]
  ABFU57_18740 [XKY53449.1]
  ABFU57_20065 [XKY53679.1]
  ABFU57_17785 [XKY53274.1]
  ABFU57_15675 [XKY52905.1]
  ABFU57_17475 [XKY53218.1]
  ABFU57_08360 [XKY55405.1]
  ABFU57_06180 [XKY55021.1]
GT2+GT2
  ABFU57_10940 [XKY52057.1]
GT2+GTnc
  ABFU57_05885 [XKY54967.1]
GT4
  ABFU57_04140 [XKY54646.1]
  ABFU57_17825 [XKY53281.1]
  ABFU57_12435 [XKY52327.1]
  ABFU57_18505 [XKY53409.1]
  ABFU57_17845 [XKY53284.1]
  ABFU57_15980 [XKY52945.1]
  ABFU57_12440 [XKY55901.1]
  ABFU57_08305 [XKY55395.1]
GT5
  ABFU57_02145 (GlgA) [XKY54295.1]
GT9
  ABFU57_15770 [XKY52920.1]
GT19
  ABFU57_13845 (LpxB) [XKY52578.1]
GT20
  ABFU57_05350 (OtsA) [XKY54870.1]
  ABFU57_05625 (GgpS) [XKY54920.1]
GT25
  ABFU57_01045 [XKY54095.1]
GT26
  ABFU57_08330 [XKY55400.1]
GT28
  ABFU57_17200 (MurG) [XKY53168.1]
GT30
  ABFU57_04155 (WaaA) [XKY54649.1]
GT32
  ABFU57_08630 [XKY55452.1]
GT41
  ABFU57_16460 [XKY53032.1]
GT51
  ABFU57_15500 (PbpC) [XKY52875.1]
  ABFU57_06175 (MtgA) [XKY55020.1]
  ABFU57_04605 [XKY54728.1]
  ABFU57_05890 (MrcB) [XKY54968.1]
GT70
  ABFU57_08320 [XKY55398.1]
GT84+GH189+GH94
  ABFU57_10190 [XKY55730.1]
GT94
  ABFU57_08310 [XKY55396.1]
GT119
  ABFU57_17205 (FtsW) [XKY53169.1]
  ABFU57_03525 (RodA) [XKY54533.1]
GT121
  ABFU57_18745 [XKY53450.1]
  ABFU57_04145 [XKY54647.1]
GTnc
  ABFU57_17500 [XKY53223.1]
  ABFU57_03135 [XKY54465.1]
  ABFU57_03875 [XKY54597.1]
  ABFU57_12620 [XKY52360.1]
PL1
  ABFU57_17640 [XKY53247.1]
  ABFU57_17635 (fragment) [XKY53246.1]
  ABFU57_17645 [XKY53248.1]
  ABFU57_09290 (fragment) [XKY55867.1]
  ABFU57_06445 [XKY55066.1]
PL3
  ABFU57_14560 [XKY52706.1]
PL4
  ABFU57_03950 [XKY54611.1]
PL10
  ABFU57_00625 (PelA) [XKY54018.1]
CE4
  ABFU57_01495 (PuuE) [XKY54178.1]
CE8
  ABFU57_00620 [XKY54017.1]
CE9
  ABFU57_03795 (NagA) [XKY54583.1]
CE11
  ABFU57_17170 (LpxC) [XKY53162.1]
CE12
  ABFU57_00745 [XKY54038.1]
  ABFU57_00805 [XKY54050.1]
CE20
  ABFU57_12075 [XKY52259.1]
  ABFU57_20620 [XKY53777.1]
CBM48+GH13
  ABFU57_05200 (GlgX) [XKY54842.1]
  ABFU57_00710 (GlgB) [XKY54033.1]
  ABFU57_02175 (GlgX) [XKY54300.1]
  ABFU57_02150 [XKY55787.1]
  ABFU57_02155 (TreZ) [XKY54296.1]
CBM50
  ABFU57_18950 [XKY53488.1]
  ABFU57_12285 [XKY52298.1]
  ABFU57_18770 [XKY53455.1]
CBMnc
  ABFU57_09630 [XKY55636.1]

The entry described above is Xanthomonas campestris pv. raphani XLS-10.